A KEGG organism pathway
Organism: Actinobacillus succinogenes (Prokaryotes > Bacteria > other Gammaproteobacteria > Actinobacillus)
Derived from the reference map by orthology, which does not show that the pathway is active here.

Reaction sequence 1 (genes listed for only part of it):
Step 1: Tetrahydrofolate <=> 5,10-Methylenetetrahydrofolate. 5,10-Methylenetetrahydrofolate + Glycine + H2O <=> Tetrahydrofolate + L-Serine (R00945, EC 2.1.2.1). Catalysed by glycine hydroxymethyltransferase: Asuc_1360.
Step 2: 5,10-Methylenetetrahydrofolate <=> 5,10-Methenyltetrahydrofolate. 5,10-Methylenetetrahydrofolate + NADP+ <=> 5,10-Methenyltetrahydrofolate + NADPH (R01220, EC 1.5.1.5). Catalysed by methylenetetrahydrofolate dehydrogenase (NADP+) / methenyltetrahydrofolate cyclohydrolase: Asuc_0763.
Step 3: 5,10-Methenyltetrahydrofolate <=> 10-Formyltetrahydrofolate. 5,10-Methenyltetrahydrofolate + H2O <=> 10-Formyltetrahydrofolate + H+ (R01655, EC 3.5.4.9). Catalysed by methylenetetrahydrofolate dehydrogenase (NADP+) / methenyltetrahydrofolate cyclohydrolase: Asuc_0763.
Step 4: 10-Formyltetrahydrofolate <=> Tetrahydrofolate. Reaction R00943. No gene is listed for this step.

Further reactions:
- L-Methionine => S-Adenosyl-L-methionine. Orthophosphate + Diphosphate + S-Adenosyl-L-methionine <=> ATP + L-Methionine + H2O (R00177, EC 2.5.1.6). Catalysed by S-adenosylmethionine synthetase: Asuc_0835.
- 5,10-Methylenetetrahydrofolate <=> Dihydrofolate. dUMP + 5,10-Methylenetetrahydrofolate <=> Dihydrofolate + dTMP (R02101, EC 2.1.1.45). Catalysed by thymidylate synthase: Asuc_0725.
- Dihydrofolate <=> Tetrahydrofolate. Tetrahydrofolate + NAD+ <=> Dihydrofolate + NADH + H+ (R00936, EC 1.5.1.3). Catalysed by dihydrofolate reductase: Asuc_0714.
- Dihydrofolate <=> Tetrahydrofolate. Tetrahydrofolate + NADP+ <=> Dihydrofolate + NADPH + H+ (R00939, EC 1.5.1.3). Catalysed by dihydrofolate reductase: Asuc_0714.
- Folinic acid => 5,10-Methenyltetrahydrofolate. ATP + Folinic acid + H+ <=> ADP + Orthophosphate + 5,10-Methenyltetrahydrofolate (R02301, EC 6.3.3.2). Catalysed by 5-formyltetrahydrofolate cyclo-ligase: Asuc_0658.
- 5,10-Methenyltetrahydrofolate => Tetrahydrofolate. 5'-Phosphoribosylglycinamide + 5,10-Methenyltetrahydrofolate + H2O <=> 5'-Phosphoribosyl-N-formylglycinamide + Tetrahydrofolate (R04326, EC 2.1.2.2). Catalysed by phosphoribosylglycinamide formyltransferase 1: Asuc_0730.
- 10-Formyltetrahydrofolate => Tetrahydrofolate. 10-Formyltetrahydrofolate + H2O <=> Formate + Tetrahydrofolate (R00944, EC 3.5.1.10). Catalysed by formyltetrahydrofolate deformylase: Asuc_1036.
- 10-Formyltetrahydrofolate <=> Tetrahydrofolate. 10-Formyltetrahydrofolate + 5'-Phosphoribosylglycinamide <=> Tetrahydrofolate + 5'-Phosphoribosyl-N-formylglycinamide (R04325, EC 2.1.2.2). Catalysed by phosphoribosylglycinamide formyltransferase 1: Asuc_0730.
- 10-Formyltetrahydrofolate <=> Tetrahydrofolate. 10-Formyltetrahydrofolate + 1-(5'-Phosphoribosyl)-5-amino-4-imidazolecarboxamide <=> Tetrahydrofolate + 1-(5'-Phosphoribosyl)-5-formamido-4-imidazolecarboxamide (R04560, EC 2.1.2.3). Catalysed by phosphoribosylaminoimidazolecarboxamide formyltransferase / IMP cyclohydrolase: Asuc_1147.
- Folate => Tetrahydrofolate. Tetrahydrofolate + 2 NAD+ <=> Folate + 2 NADH + 2 H+ (R00937, EC 1.5.1.3). Catalysed by dihydrofolate reductase: Asuc_0714.
- Folate => Tetrahydrofolate. Tetrahydrofolate + 2 NADP+ <=> Folate + 2 NADPH + 2 H+ (R00940, EC 1.5.1.3). Catalysed by dihydrofolate reductase: Asuc_0714.
- Folate <=> Dihydrofolate. Dihydrofolate + NAD+ <=> Folate + NADH + H+ (R02235, EC 1.5.1.3). Catalysed by dihydrofolate reductase: Asuc_0714.
- Folate <=> Dihydrofolate. Dihydrofolate + NADP+ <=> Folate + NADPH + H+ (R02236, EC 1.5.1.3). Catalysed by dihydrofolate reductase: Asuc_0714.

Other genes on the map:
- Asuc_0944: dihydrolipoamide dehydrogenase [K00382; EC 1.8.1.4]

Compounds on the reference map, across all species:
ATP; S-Adenosyl-L-methionine; S-Adenosyl-L-homocysteine; Glycine; L-Serine; L-Methionine; L-Cysteine; Tetrahydrofolate; Choline; 5,10-Methylenetetrahydrofolate; L-Homocysteine; Adenosine; Sarcosine; 10-Formyltetrahydrofolate; dTMP; dUMP; Dihydrofolate; 5-Methyltetrahydrofolate; 5,10-Methenyltetrahydrofolate; Folate; Betaine aldehyde; 5-Formiminotetrahydrofolate; Betaine; N,N-Dimethylglycine; L-Cystathionine; Folinic acid

The pathway described above: One carbon pool by folate - Actinobacillus succinogenes
KEGG pathway asu00670
Class: Metabolism > Metabolism of cofactors and vitamins

Modules complete in this genome:
- Tetrahydrofolate biosynthesis, GTP => THF (M00126)

Related pathways:
- Glycine, serine and threonine metabolism; Cysteine and methionine metabolism; Folate biosynthesis
